Pentose phosphate pathway in Marinobacter maroccanus

Class: Carbohydrate degradation. Proteins placed by automatic annotation (unreviewed entries).

Sub-pathway: D-ribose 5-phosphate from D-ribulose 5-phosphate (non-oxidative stage)
Step 1 of 1: ribose-5-phosphate isomerase (EC 5.3.1.6). Genes: rpiA (KEHDKFFH_10415, A0A2S5ZAT4)
  aldehydo-D-ribose 5-phosphate = D-ribulose 5-phosphate [RHEA:14657]

Sub-pathway: D-glyceraldehyde 3-phosphate and beta-D-fructose 6-phosphate from D-ribose 5-phosphate and D-xylulose 5-phosphate (non-oxidative stage)
Step 2 of 3: transaldolase (EC 2.2.1.2). Genes: tal (KEHDKFFH_02265, A0A2S5ZFN2)
  D-sedoheptulose 7-phosphate + D-glyceraldehyde 3-phosphate = D-erythrose 4-phosphate + beta-D-fructose 6-phosphate [RHEA:17053]

Sub-pathway: D-ribulose 5-phosphate from D-glucose 6-phosphate (oxidative stage)
Step 1 of 3: glucose-6-phosphate dehydrogenase (NADP(+)) (EC 1.1.1.49); glucose-6-phosphate dehydrogenase [NAD(P)(+)] (EC 1.1.1.363). Genes: zwf (KEHDKFFH_16005, A0A2S5Z702)
  D-glucose 6-phosphate + NADP(+) = 6-phospho-D-glucono-1,5-lactone + NADPH + H(+) [RHEA:15841]
Step 2 of 3: 6-phosphogluconolactonase (EC 3.1.1.31). Genes: pgl (KEHDKFFH_16000, A0A2S5Z758)
  6-phospho-D-glucono-1,5-lactone + H2O = 6-phospho-D-gluconate + H(+) [RHEA:12556]
